Carbohydrate-active enzymes of one genome, by CAZy family (locus or protein name [GenBank protein]).
Glycoside Hydrolases (GH) in 18 proteins; GlycosylTransferases (GT) in 34 proteins; Carbohydrate Esterases (CE) in 5 proteins; Carbohydrate-Binding Modules (CBM) in 2 proteins

GH3 (1): CJEDD_11020 (NagZ) [WCZ39773.1]
GH13 (3): CJEDD_05560 (GlgE) [WCZ38722.1]; CJEDD_00285 (NplT) [WCZ37693.1]; CJEDD_08100 (TreY) [WCZ39213.1]
GH25 (3): CJEDD_01185 [WCZ37864.1]; CJEDD_08520 (fragment) [WCZ39297.1]; CJEDD_05585 (AcM) [WCZ38727.1]
GH32 (1): CJEDD_04980 (ScrB) [WCZ38607.1]
GH76 (1): CJEDD_10725 [WCZ39715.1]
GH77 (1): CJEDD_09140 (MalQ) [WCZ39415.1]
GH183 (1): CJEDD_04795 [WCZ38570.1]
GH184 (1): CJEDD_01155 (Smc2) [WCZ37858.1]
GHnc (4): CJEDD_03435 [WCZ38304.1]; CJEDD_03760 (Rpf2) [WCZ38367.1]; CJEDD_03355 (Rpf1) [WCZ38288.1]; CJEDD_08980 [WCZ39383.1]
GT2 (7): CJEDD_01230 [WCZ37873.1]; CJEDD_09525 (Hyad2) [WCZ39490.1]; CJEDD_11165 (Glft2) [WCZ39802.1]; CJEDD_06460 [WCZ38894.1]; CJEDD_01235 (WbbD) [WCZ37874.1]; CJEDD_00465 (Glft1) [WCZ37729.1]; CJEDD_02810 (WbbL) [WCZ38183.1]
GT2+GT2 (1): CJEDD_08875 (Hyad1) [WCZ39363.1]
GT4 (11): CJEDD_07185 (PimA) [WCZ39037.1]; CJEDD_08355 (Pimb1) [WCZ39264.1]; CJEDD_08925 (KanF) [WCZ39373.1]; CJEDD_04985 (GlgA) [WCZ38608.1]; CJEDD_08930 (fragment) [WCZ39374.1]; CJEDD_01730 (Mgta1) [WCZ37973.1]; CJEDD_09505 [WCZ39486.1]; CJEDD_01375 (MshA) [WCZ37902.1]; CJEDD_08870 (Gtf1) (fragment) [WCZ39362.1]; CJEDD_11060 (Pimb2) [WCZ39781.1]; CJEDD_03895 (Mgta2) [WCZ38394.1]
GT20 (1): CJEDD_10120 (OtsA) [WCZ39594.1]
GT28 (1): CJEDD_08245 (MurG) [WCZ39242.1]
GT35 (1): CJEDD_08000 (MalP) [WCZ39193.1]
GT39 (1): CJEDD_03735 (PmT) [WCZ38362.1]
GT51 (2): CJEDD_00840 (Pona1) [WCZ37796.1]; CJEDD_11635 (Pona2) [WCZ39893.1]
GT53 (1): CJEDD_00430 (EmbC) [WCZ37722.1]
GT81 (1): CJEDD_04960 (GpgS) (fragment) [WCZ38603.1]
GT85 (1): CJEDD_00435 (AftA) [WCZ37723.1]
GT87 (1): CJEDD_00335 (fragment) [WCZ37703.1]
GT89 (1): CJEDD_11150 [WCZ39799.1]
GT119 (1): CJEDD_00165 (Ftsw1) [WCZ37672.1]
GTnc (3): CJEDD_08915 [WCZ39371.1]; CJEDD_09500 [WCZ39485.1]; CJEDD_08895 [WCZ39367.1]
CE1 (2): CJEDD_11140 (Fbpc2) [WCZ39797.1]; CJEDD_11145 (Fbpc3) [WCZ39798.1]
CE4 (1): CJEDD_06930 (PgdA) [WCZ38986.1]
CE14 (2): CJEDD_04890 (MshB) [WCZ38589.1]; CJEDD_04215 (McA) [WCZ38456.1]
CBM48+GH13 (2): CJEDD_08085 (GlgX) [WCZ39210.1]; CJEDD_05555 (GlgB) [WCZ38721.1]

The entry described above is Corynebacterium jeddahense DSM 45997.